Alpha-ribazole biosynthesis in Clostridium uliginosum

Class: Nucleoside biosynthesis. Proteins placed by automatic annotation (unreviewed entries).

Sub-pathway: alpha-ribazole from 5,6-dimethylbenzimidazole
Step 1 of 2: nicotinate-nucleotide--dimethylbenzimidazole phosphoribosyltransferase (EC 2.4.2.21). Genes: cobT (SAMN05421842_11734, A0A1I1NXQ8)
  5,6-dimethylbenzimidazole + nicotinate beta-D-ribonucleotide = alpha-ribazole 5'-phosphate + nicotinate + H(+) [RHEA:11196]
